Pathway: Arginine and proline metabolism - Thalassotalea psychrophila
KEGG pathway tpsy00330
Organism: Thalassotalea psychrophila (Prokaryotes > Bacteria > other Gammaproteobacteria > Thalassotalea)
Derived from the reference map by orthology, which does not show that the pathway is active here.
Only part of this genome's gene assignments is listed here.
Class: Metabolism > Amino acid metabolism

## Proline biosynthesis, glutamate => proline (module M00015, complete in this genome)
1. L-Glutamate => L-Glutamyl 5-phosphate. ATP + L-Glutamate <=> ADP + L-Glutamyl 5-phosphate (R00239, EC 2.7.2.11). Catalysed by glutamate 5-kinase: proB (RGQ13_19495).
2. L-Glutamyl 5-phosphate => L-Glutamate 5-semialdehyde. L-Glutamate 5-semialdehyde + Orthophosphate + NADP+ <=> L-Glutamyl 5-phosphate + NADPH + H+ (R03313, EC 1.2.1.41). Catalysed by glutamate-5-semialdehyde dehydrogenase: RGQ13_19490.
3. L-Glutamate 5-semialdehyde <=> (S)-1-Pyrroline-5-carboxylate. L-Glutamate 5-semialdehyde <=> (S)-1-Pyrroline-5-carboxylate + H2O (R03314). Non-enzymatic.
4. (S)-1-Pyrroline-5-carboxylate <=> L-Proline. L-Proline + NADP+ <=> (S)-1-Pyrroline-5-carboxylate + NADPH + H+ (R01251, EC 1.5.1.2). Catalysed by pyrroline-5-carboxylate reductase: proC (RGQ13_04300).

## Proline degradation, proline => glutamate (module M00970, complete in this genome)
1. L-Proline => (S)-1-Pyrroline-5-carboxylate. L-Proline + Quinone <=> (S)-1-Pyrroline-5-carboxylate + Hydroquinone (R01253, EC 1.5.5.2). Catalysed by RHH-type transcriptional regulator, proline utilization regulon repressor / proline dehydrogenase / delta 1-pyrroline-5-carboxylate dehydrogenase: putA (RGQ13_03260).
2. (S)-1-Pyrroline-5-carboxylate <=> L-Glutamate 5-semialdehyde. L-Glutamate 5-semialdehyde <=> (S)-1-Pyrroline-5-carboxylate + H2O (R03314). Non-enzymatic.
3. L-Glutamate 5-semialdehyde => L-Glutamate. L-Glutamate 5-semialdehyde + NADP+ + H2O <=> L-Glutamate + NADPH + H+ (R13148, EC 1.2.1.88). Catalysed by RHH-type transcriptional regulator, proline utilization regulon repressor / proline dehydrogenase / delta 1-pyrroline-5-carboxylate dehydrogenase: putA.

## Arginine succinyltransferase pathway, arginine => glutamate (module M00879, partly present)
1. L-Arginine => N2-Succinyl-L-arginine. Succinyl-CoA + L-Arginine <=> CoA + N2-Succinyl-L-arginine (R00832, EC 2.3.1.109). Catalysed by arginine N-succinyltransferase: astA (RGQ13_17140).
2. N2-Succinyl-L-arginine => N2-Succinyl-L-ornithine. N2-Succinyl-L-arginine + 2 H2O <=> N2-Succinyl-L-ornithine + CO2 + 2 Ammonia (R04189, EC 3.5.3.23). Catalysed by succinylarginine dihydrolase: astB (RGQ13_11515).
3. N2-Succinyl-L-ornithine => N-Succinyl-L-glutamate 5-semialdehyde. Reaction R04217.
4. N-Succinyl-L-glutamate 5-semialdehyde => N-Succinyl-L-glutamate. N-Succinyl-L-glutamate 5-semialdehyde + NAD+ + H2O <=> N-Succinyl-L-glutamate + NADH + H+ (R05049, EC 1.2.1.71). Catalysed by succinylglutamic semialdehyde dehydrogenase: astD (RGQ13_17145).
5. N-Succinyl-L-glutamate => L-Glutamate. N-Succinyl-L-glutamate + H2O <=> L-Glutamate + Succinate (R00411, EC 3.5.1.96). Catalysed by succinylglutamate desuccinylase: astE (RGQ13_11130).

## Polyamine biosynthesis, arginine => agmatine => putrescine => spermidine (module M00133, partly present)
1. L-Arginine => Agmatine. Reaction R00566.
2. Agmatine => Putrescine. Agmatine + H2O <=> Putrescine + Urea (R01157, EC 3.5.3.11). Catalysed by agmatinase: speB (RGQ13_18430).
3. New starting compound: S-Adenosyl-L-methionine => S-Adenosylmethioninamine. Reaction R00178.
4. S-Adenosylmethioninamine + Putrescine => Spermidine. S-Adenosylmethioninamine + Putrescine <=> 5'-Methylthioadenosine + Spermidine (R01920, EC 2.5.1.16). Catalysed by spermidine synthase: RGQ13_19545.

## Further reactions
  N4-Acetylaminobutanal => 4-Acetamidobutanoate. N4-Acetylaminobutanal + NAD+ + H2O <=> 4-Acetamidobutanoate + NADH + H+ (R05050, EC 1.2.1.3). Catalysed by aldehyde dehydrogenase (NAD+): RGQ13_05800, RGQ13_09530, RGQ13_18050, RGQ13_18440.
  (S)-1-Pyrroline-5-carboxylate <=> L-Proline. L-Proline + NAD+ <=> (S)-1-Pyrroline-5-carboxylate + NADH + H+ (R01248, EC 1.5.1.2). Catalysed by pyrroline-5-carboxylate reductase: proC.
  4-Guanidinobutanoate <=> 4-Aminobutanoate. 4-Guanidinobutanoate + H2O <=> 4-Aminobutanoate + Urea (R01990, EC 3.5.3.7). Catalysed by guanidinobutyrase: speB (RGQ13_18435).
  4-Aminobutyraldehyde => 4-Aminobutanoate. 4-Aminobutyraldehyde + NADP+ + H2O <=> 4-Aminobutanoate + NADPH + H+ (R01986, EC 1.2.1.3). Catalysed by aldehyde dehydrogenase (NAD+): RGQ13_05800, RGQ13_09530, RGQ13_18050, RGQ13_18440.
  4-Aminobutyraldehyde => 4-Aminobutanoate. 4-Aminobutyraldehyde + NAD+ + H2O <=> 4-Aminobutanoate + NADH + H+ (R02549, EC 1.2.1.3). Catalysed by aldehyde dehydrogenase (NAD+): RGQ13_05800, RGQ13_09530, RGQ13_18050, RGQ13_18440.
  Spermidine => 4-Aminobutyraldehyde. Spermidine + Oxygen + H2O <=> 1,3-Diaminopropane + 4-Aminobutyraldehyde + Hydrogen peroxide (R01914, EC 1.5.99.6). Catalysed by spermidine dehydrogenase: RGQ13_00230, RGQ13_17990, RGQ13_18075, RGQ13_19005.
  Spermidine => 4-Aminobutyraldehyde. Spermidine + Acceptor + H2O <=> 1,3-Diaminopropane + 4-Aminobutyraldehyde + Reduced acceptor (R01915, EC 1.5.99.6). Catalysed by spermidine dehydrogenase: RGQ13_00230, RGQ13_17990, RGQ13_18075, RGQ13_19005.
  N-Methylhydantoin <=> N-Carbamoylsarcosine. ATP + N-Methylhydantoin + 2 H2O <=> ADP + Orthophosphate + N-Carbamoylsarcosine (R03187, EC 3.5.2.14). Catalysed by N-methylhydantoinase A: RGQ13_09405.
  L-Glutamate 5-semialdehyde => L-Glutamate. L-Glutamate 5-semialdehyde + NAD+ + H2O <=> L-Glutamate + NADH + H+ (R00245, EC 1.2.1.88). Catalysed by RHH-type transcriptional regulator, proline utilization regulon repressor / proline dehydrogenase / delta 1-pyrroline-5-carboxylate dehydrogenase: putA.
  (S)-1-Pyrroline-5-carboxylate => L-Glutamate. (S)-1-Pyrroline-5-carboxylate + NAD+ + 2 H2O <=> L-Glutamate + NADH + H+ (R00707, EC 1.2.1.88). Catalysed by RHH-type transcriptional regulator, proline utilization regulon repressor / proline dehydrogenase / delta 1-pyrroline-5-carboxylate dehydrogenase: putA.
  L-Proline => Hydroxyproline. L-Proline + 2-Oxoglutarate + Oxygen <=> Hydroxyproline + Succinate + CO2 (R01252, EC 1.14.11.2). Catalysed by prolyl 4-hydroxylase: RGQ13_12005.
  L-1-Pyrroline-3-hydroxy-5-carboxylate => Hydroxyproline. Hydroxyproline + NAD+ <=> L-1-Pyrroline-3-hydroxy-5-carboxylate + NADH + H+ (R03291, EC 1.5.1.2). Catalysed by pyrroline-5-carboxylate reductase: proC.
  L-1-Pyrroline-3-hydroxy-5-carboxylate => Hydroxyproline. Hydroxyproline + NADP+ <=> L-1-Pyrroline-3-hydroxy-5-carboxylate + NADPH + H+ (R03293, EC 1.5.1.2). Catalysed by pyrroline-5-carboxylate reductase: proC.
  L-4-Hydroxyglutamate semialdehyde => L-erythro-4-Hydroxyglutamate. L-erythro-4-Hydroxyglutamate + NADH + H+ <=> L-4-Hydroxyglutamate semialdehyde + NAD+ + H2O (R05051, EC 1.2.1.88). Catalysed by RHH-type transcriptional regulator, proline utilization regulon repressor / proline dehydrogenase / delta 1-pyrroline-5-carboxylate dehydrogenase: putA.
  L-erythro-4-Hydroxyglutamate => (4R)-4-Hydroxy-2-oxoglutarate. L-erythro-4-Hydroxyglutamate + 2-Oxoglutarate <=> (4R)-4-Hydroxy-2-oxoglutarate + L-Glutamate (R05052, EC 2.6.1.1). Catalysed by aspartate aminotransferase: RGQ13_01450.
  L-erythro-4-Hydroxyglutamate => (4R)-4-Hydroxy-2-oxoglutarate. D-Aspartate + (4R)-4-Hydroxy-2-oxoglutarate <=> Oxaloacetate + L-erythro-4-Hydroxyglutamate (R05053, EC 2.6.1.21). Catalysed by D-alanine transaminase: RGQ13_10260, RGQ13_14130.
  L-1-Pyrroline-3-hydroxy-5-carboxylate => L-erythro-4-Hydroxyglutamate. L-1-Pyrroline-3-hydroxy-5-carboxylate + NAD+ + 2 H2O <=> L-erythro-4-Hydroxyglutamate + NADH + H+ (R04444, EC 1.2.1.88). Catalysed by RHH-type transcriptional regulator, proline utilization regulon repressor / proline dehydrogenase / delta 1-pyrroline-5-carboxylate dehydrogenase: putA.
  L-1-Pyrroline-3-hydroxy-5-carboxylate => L-erythro-4-Hydroxyglutamate. L-1-Pyrroline-3-hydroxy-5-carboxylate + NADP+ + 2 H2O <=> L-erythro-4-Hydroxyglutamate + NADPH + H+ (R04445, EC 1.2.1.88). Catalysed by RHH-type transcriptional regulator, proline utilization regulon repressor / proline dehydrogenase / delta 1-pyrroline-5-carboxylate dehydrogenase: putA.
  Peptide => L-Proline. Peptide + H2O <=> L-Proline + Peptide (R00135, EC 3.4.11.5). Catalysed by proline iminopeptidase: pip (RGQ13_16860).

## Other genes on the map
  RGQ13_10585: arginase family protein [K25365; EC 3.5.3.7, 3.5.3.10]

## Modules complete in this genome
  Proline biosynthesis, glutamate => proline (M00015)
  Proline degradation, proline => glutamate (M00970)
